Target: Six6
Organism: Mus musculus (translated from human by orthology)
Identifier: Q9QZ28
Protein name: Homeobox protein SIX6

Regulation collected from pathway and interaction resources:
1. Tle5 (TLE family member 5) inhibits Six6 [HINT, HPRD, Lit-BM-17, SIGNOR, SPIKE; PMID 12441302, 33961781, 16713569]
2. Tle1 (Transducin-like enhancer protein 1) activates Six6 [HINT, HPRD, Lit-BM-17, SIGNOR, SPIKE; PMID 12441302, 33961781]
3. Lhx2 (LIM/homeobox protein Lhx2) activates Six6 [SPIKE; PMID 19146846]
4. Pax6 (Paired box protein Pax-6) activates Six6 [SPIKE; PMID 19146846]
5. Six3 (Homeobox protein SIX3) activates Six6 [SPIKE; PMID 20890044]
6. Foxp3 (Forkhead box protein P3) regulates transcription of Six6 [HTRIdb; PMID 20554955]
7. Nkx3-1 (Homeobox protein Nkx-3.1) induces transcription of Six6 [TRRUST, DoRothEA confidence D; PMID 22848398]